CASQ2: predicted functional interactions
Reactome functional interaction network. Organism: Homo sapiens.

- CASQ2 has a predicted functional interaction (classifier score) with CASQ1 (0.88), JPH2 (0.90), TRDN (0.91).